Organism: Olea europaea
Source: MapMan bin assignment (PLAZA 5.0)

Aureusidin synthase (19):
Oeu009245.1, Oeu058420.1, Oeu020008.1, Oeu005714.1, Oeu009242.1, Oeu020007.1, Oeu004699.1, Oeu058421.1, Oeu009882.1, Oeu009241.1, Oeu005716.1, Oeu058422.1, Oeu058423.1, Oeu023166.1, Oeu001300.1, Oeu058425.1, Oeu058419.1, Oeu058424.1, Oeu005717.1

MapMan bin: Secondary metabolism > phenolics > flavonoid biosynthesis > aurones
Identifier: 9.2.2.8
Parent bin: Secondary metabolism > phenolics > flavonoid biosynthesis
Child terms with annotated genes: Secondary metabolism > phenolics > flavonoid biosynthesis > aurones > aureusidin synthase (19)
